MapMan bin: Protein homeostasis > proteolysis > serine-type peptidase activities > S8-class protease (subtilisin) families > protease (SBT4)
Species: Solanum lycopersicum
Database: MapMan bin assignment (PLAZA 5.0)
Identifier: 19.4.2.1.4
Parent bin: Protein homeostasis > proteolysis > serine-type peptidase activities > S8-class protease (subtilisin) families

Genes assigned to this bin (3):
- LOC101258796 (subtilisin-like protease SBT4.14)
- LOC101259281 (subtilisin-like protease SBT4.15)
- Solyc03g079890.3
